Organism: Arachis duranensis
Source: PlantRegMap
Method: promoter scan with the factor's binding motif, no further support

Genes with the motif in their promoter (326):
Aradu.01KLL, Aradu.05LIY, Aradu.0D2PX, Aradu.0KF8R, Aradu.0NY83, Aradu.0Q24B, Aradu.0Q9GS, Aradu.10XKC, Aradu.173GL, Aradu.18XUI, Aradu.1C31F, Aradu.1RS71, Aradu.22FIV, Aradu.22UP8, Aradu.251QA, Aradu.26K9K, Aradu.28WLZ, Aradu.29763, Aradu.2M0W2, Aradu.2Q6VD, Aradu.2T2KV, Aradu.30086, Aradu.302GN, Aradu.30T5Z, Aradu.353YW,
Aradu.35HL5, Aradu.365PU, Aradu.37N5F, Aradu.38T1L, Aradu.38ZXG, Aradu.3A52X, Aradu.3D3JJ, Aradu.3E2SZ, Aradu.3EV32, Aradu.3HW1V, Aradu.3IN9Q, Aradu.3JZ9I, Aradu.3K27J, Aradu.3L6RF, Aradu.401JR, Aradu.451UQ, Aradu.463X7, Aradu.4F24Q, Aradu.4GI16, Aradu.4S8PR, Aradu.4V6Q9, Aradu.4XZ0U, Aradu.4YA8F, Aradu.56KNJ, Aradu.56N4K,
Aradu.57IQ7, Aradu.59NCV, Aradu.5BD4V, Aradu.5IY98, Aradu.5KQ8Y, Aradu.5P7IF, Aradu.5T969, Aradu.5VY9W, Aradu.61FU3, Aradu.62RLS, Aradu.64PSN, Aradu.6K59P, Aradu.6P0LY, Aradu.6T9HL, Aradu.6U1SP, Aradu.6Y6ET, Aradu.71KHE, Aradu.7233H, Aradu.724L3, Aradu.724TL, Aradu.72FIQ, Aradu.72QKL, Aradu.73ZLX, Aradu.7470I, Aradu.773M5,
Aradu.77RZJ, Aradu.78PP9, Aradu.79FM0, Aradu.7AB5W, Aradu.7G9TQ, Aradu.7G9VD, Aradu.7JR4N, Aradu.7KL1P, Aradu.7QV13, Aradu.7X3WY, Aradu.81973, Aradu.824DF, Aradu.845TH, Aradu.855EU, Aradu.88GDF, Aradu.8AT25, Aradu.8DR0J, Aradu.8EN3G, Aradu.8I2Q1, Aradu.8Z41T, Aradu.97LA5, Aradu.9853W, Aradu.9ES8Y, Aradu.9M0EU, Aradu.9NJ0M,
Aradu.9R9X3, Aradu.9SR9S, Aradu.9W4JC, Aradu.A2T6H, Aradu.A3EP0, Aradu.AD5J0, Aradu.AH5QJ, Aradu.AJ8PW, Aradu.AK4LW, Aradu.AP5BH, Aradu.AT2YE, Aradu.AY4FE, Aradu.B1NGL, Aradu.B47XB, Aradu.B5WG1, Aradu.B8F0I, Aradu.B9QD5, Aradu.BC4NW, Aradu.BFP1R, Aradu.BS04E, Aradu.C1NT8, Aradu.C5BHP, Aradu.C70BH, Aradu.C7Q55, Aradu.C8WPL,
Aradu.C9RZ4, Aradu.CCC04, Aradu.CED81, Aradu.CIT2W, Aradu.CK0W6, Aradu.CLG5D, Aradu.CPQ8M, Aradu.CQN7Q, Aradu.CX22A, Aradu.D039U, Aradu.D0K2K, Aradu.D92PJ, Aradu.DBT2P, Aradu.DC8XI, Aradu.DME0M, Aradu.DRR24, Aradu.DV0WA, Aradu.E41UY, Aradu.E4EAA, Aradu.E4IE7, Aradu.E9LNV, Aradu.ECG1N, Aradu.ED00L, Aradu.EG2K3, Aradu.EHA06,
Aradu.EL623, Aradu.EV2Z9, Aradu.F48KW, Aradu.F60UU, Aradu.F6V56, Aradu.FC7FL, Aradu.FGM13, Aradu.FH1T2, Aradu.FHH2L, Aradu.FHK39, Aradu.FV4D1, Aradu.FWZ0U, Aradu.FY2NQ, Aradu.G0NBN, Aradu.G707M, Aradu.G80YW, Aradu.GAX6N, Aradu.GI6UB, Aradu.GK38A, Aradu.GLM5E, Aradu.GU1PW, Aradu.GVE3Y, Aradu.H2LY1, Aradu.H36S4, Aradu.H8ZFN,
Aradu.HGM1X, Aradu.HHL1H, Aradu.HK9XD, Aradu.HPR83, Aradu.HR1AD, Aradu.HS6A6, Aradu.HX36X, Aradu.HX9PW, Aradu.HXT0H, Aradu.IAH49, Aradu.ICY54, Aradu.IDZ6J, Aradu.IV50U, Aradu.J36CM, Aradu.J5N9U, Aradu.J63EJ, Aradu.J6F5H, Aradu.J7KPQ, Aradu.J9ALL, Aradu.JJG7M, Aradu.JS58N, Aradu.JV19Z, Aradu.K8VV6, Aradu.KAT1I, Aradu.KEY3H,
Aradu.KT6I1, Aradu.L0G5R, Aradu.L5RFW, Aradu.L9HPG, Aradu.LBD98, Aradu.LG0Z0, Aradu.LJ1EB, Aradu.LM2ZT, Aradu.LQT7X, Aradu.M1U5G, Aradu.M5AZ6, Aradu.M6HNJ, Aradu.M713F, Aradu.MCD22, Aradu.MH3IV, Aradu.MM1X2, Aradu.MQ2DW, Aradu.MU3NS, Aradu.MVM9Y, Aradu.N1HDN, Aradu.N446Y, Aradu.N549Z, Aradu.N7MUQ, Aradu.NDY9V, Aradu.NG4LQ,
Aradu.NND87, Aradu.NU7E7, Aradu.NX3Y5, Aradu.P38LI, Aradu.P3C6F, Aradu.P4PR7, Aradu.P4Q1J, Aradu.PG4C6, Aradu.PLD9H, Aradu.Q9Y83, Aradu.QD8G9, Aradu.QFD13, Aradu.QK4SE, Aradu.QKY9N, Aradu.QLC73, Aradu.QM05Z, Aradu.QQ73U, Aradu.QX7IX, Aradu.R03U9, Aradu.R2NVX, Aradu.R2RMR, Aradu.R57KJ, Aradu.R66UF, Aradu.R7LNQ, Aradu.RC8N3,
Aradu.RE2WJ, Aradu.RND34, Aradu.RS0GS, Aradu.RYY5P, Aradu.S0VR2, Aradu.S3212, Aradu.S49YD, Aradu.S5Y46, Aradu.S8QFF, Aradu.S9KCX, Aradu.SA1Z1, Aradu.SPV18, Aradu.SR1SP, Aradu.SWU9P, Aradu.T3V5H, Aradu.T7MUN, Aradu.TF9W7, Aradu.TN73S, Aradu.TP0J7, Aradu.TU52P, Aradu.TUR0Y, Aradu.TW5JZ, Aradu.TWN8Q, Aradu.TZ0YG, Aradu.U28DN,
Aradu.U62KP, Aradu.UGB2T, Aradu.UIP3J, Aradu.UP9EQ, Aradu.V0C7N, Aradu.V336E, Aradu.V6VEV, Aradu.VC6QR, Aradu.VD5IM, Aradu.VIF27, Aradu.VKF10, Aradu.VSQ1I, Aradu.VXS15, Aradu.W3ND6, Aradu.W7WN6, Aradu.WG7UX, Aradu.WM2AE, Aradu.WP1TU, Aradu.WR6I4, Aradu.WRA79, Aradu.WX9M5, Aradu.X0ZKN, Aradu.X30C3, Aradu.X5MPZ, Aradu.X9YRF,
Aradu.XBU3R, Aradu.XC37D, Aradu.XFQ8L, Aradu.XLL4A, Aradu.XN3IU, Aradu.XNC7S, Aradu.Y1LT0, Aradu.Y38TJ, Aradu.Y4ACF, Aradu.YB0RJ, Aradu.YC877, Aradu.YE35L, Aradu.YF0WH, Aradu.YLB96, Aradu.YMR36, Aradu.Z03WD, Aradu.Z0P7B, Aradu.Z41UQ, Aradu.Z4K97, Aradu.Z57DK, Aradu.Z6HVH, Aradu.Z89VJ, Aradu.Z9YF8, Aradu.ZM2K1, Aradu.ZMZ1U,
Aradu.ZSH04

Regulon: Aradu.Y1DM8 targets
